A KEGG organism pathway
Organism: Paraburkholderia sabiae (Prokaryotes > Bacteria > Betaproteobacteria > Paraburkholderia)
The steps and any description are KEGG's general ones. This genome's genes are matched to them by orthology.

Reaction sequence 1:
1) D-Galactonate => 2-Dehydro-3-deoxy-D-galactonate. D-Galactonate <=> 2-Dehydro-3-deoxy-D-galactonate + H2O (R03033, EC 4.2.1.6). Catalysed by galactonate dehydratase: dgoD (QEN71_02295), QEN71_14610.
2) 2-Dehydro-3-deoxy-D-galactonate => 2-Dehydro-3-deoxy-6-phospho-D-galactonate. ATP + 2-Dehydro-3-deoxy-D-galactonate <=> ADP + 2-Dehydro-3-deoxy-6-phospho-D-galactonate (R03387, EC 2.7.1.58). Catalysed by 2-dehydro-3-deoxygalactonokinase: QEN71_27105.
3) 2-Dehydro-3-deoxy-6-phospho-D-galactonate => D-Glyceraldehyde 3-phosphate. 2-Dehydro-3-deoxy-6-phospho-D-galactonate <=> Pyruvate + D-Glyceraldehyde 3-phosphate (R01064, EC 4.1.2.21). Catalysed by 2-dehydro-3-deoxyphosphogalactonate aldolase: QEN71_27100.
4) D-Glyceraldehyde 3-phosphate => 3-Phospho-D-glyceroyl phosphate. D-Glyceraldehyde 3-phosphate + Orthophosphate + NAD+ <=> 3-Phospho-D-glyceroyl phosphate + NADH + H+ (R01061, EC 1.2.1.12). Catalysed by glyceraldehyde 3-phosphate dehydrogenase (phosphorylating): gap (QEN71_27000).
5) 3-Phospho-D-glyceroyl phosphate => 3-Phospho-D-glycerate. ATP + 3-Phospho-D-glycerate <=> ADP + 3-Phospho-D-glyceroyl phosphate (R01512, EC 2.7.2.3). Catalysed by phosphoglycerate kinase: QEN71_02425.

Reaction sequence 2 (genes listed for only part of it):
1) D-Galactose <=> alpha-D-Galactose (R10619, EC 5.1.3.3). Catalysed by aldose 1-epimerase: QEN71_00550, QEN71_25880, QEN71_27065, QEN71_38740.
2) alpha-D-Galactose => alpha-D-Galactose 1-phosphate. Reaction R01092. No gene is listed for this step.
3) alpha-D-Galactose 1-phosphate + UDP-glucose <=> UDP-alpha-D-galactose + D-Glucose 1-phosphate. Reaction R00955. No gene is listed for this step.
4) UDP-alpha-D-galactose <=> UDP-glucose. UDP-glucose <=> UDP-alpha-D-galactose (R00291, EC 5.1.3.2). Catalysed by UDP-glucose 4-epimerase: galE (QEN71_25430), QEN71_29970.

Further reactions:
  Galactitol => D-Tagatose. Galactitol + NAD+ <=> D-Tagatose + NADH + H+ (R02928, EC 1.1.1.16). Catalysed by galactitol 2-dehydrogenase / sorbitol dehydrogenase: QEN71_02585.
  alpha-D-Glucose <=> alpha-D-Glucose 6-phosphate. ATP + alpha-D-Glucose <=> ADP + alpha-D-Glucose 6-phosphate (R01786, EC 2.7.1.2). Catalysed by glucokinase: QEN71_03320.
  Galactan => D-Galactose. Galactan + H2O <=> D-Galactose + Galactan (R01105, EC 3.2.1.23). Catalysed by beta-galactosidase: QEN71_25920, QEN71_32325, QEN71_36595.
  Sucrose => D-Glucose + D-Fructose. Sucrose + H2O <=> D-Fructose + D-Glucose (R00801, EC 3.2.1.20). Catalysed by alpha-glucosidase: QEN71_08835, QEN71_19390.
  D-Glucose 1-phosphate <=> UDP-glucose. UTP + D-Glucose 1-phosphate <=> Diphosphate + UDP-glucose (R00289, EC 2.7.7.9). Catalysed by UTP--glucose-1-phosphate uridylyltransferase: galU (QEN71_05100), galU (QEN71_21635), galU (QEN71_26400), galU (QEN71_40765).
  D-Glucose 1-phosphate <=> alpha-D-Glucose 6-phosphate (R00959, EC 5.4.2.2). Catalysed by phosphomannomutase / phosphoglucomutase: QEN71_25410.

Compounds on the reference map, across all species:
UDP-glucose; D-Glucose; UDP-alpha-D-galactose; D-Fructose 6-phosphate; Sucrose; D-Fructose; D-Glucose 1-phosphate; Glycerone phosphate; Glycerol; D-Glyceraldehyde 3-phosphate; D-Galactose; myo-Inositol; D-Mannose; Lactose; alpha-D-Glucose; alpha-D-Galactose 1-phosphate; Raffinose; D-Glyceraldehyde; alpha-D-Glucose 6-phosphate; D-Sorbitol; D-Tagatose; D-Galactonate; alpha-D-Galactose; D-Tagatose 6-phosphate; D-Galactose 6-phosphate; N-Acetyl-D-galactosamine; 2-Dehydro-3-deoxy-D-galactonate; alpha-D-Galactosyl-(1->3)-1D-myo-inositol; 2-Dehydro-3-deoxy-6-phospho-D-galactonate; Stachyose; Galactitol; D-Galactosamine; D-Galactono-1,5-lactone; D-Galactono-1,4-lactone; UDP-alpha-D-galactofuranose; D-Tagatose 1,6-bisphosphate; Lactose 6'-phosphate; Melibiitol; Epimelibiose; 3-beta-D-Galactosyl-sn-glycerol; Melibiose; D-Gal alpha 1->6D-Gal alpha 1->6D-Glucose; Galactan; Galactitol 1-phosphate; N-Acetyl-D-galactosamine 6-phosphate; D-Galactosamine 6-phosphate

This pathway is Galactose metabolism - Paraburkholderia sabiae.
KEGG pathway psaa00052
Class: Metabolism > Carbohydrate metabolism

Modules complete in this genome:
  Galactonate degradation, De Ley-Doudoroff pathway, galactonate => glycerate-3P (M00552)

Related pathways:
  Glycolysis / Gluconeogenesis; Pentose phosphate pathway; Pentose and glucuronate interconversions; Fructose and mannose metabolism; Amino sugar and nucleotide sugar metabolism
